MapMan bin: Protein homeostasis > ubiquitin-proteasome system > ubiquitin-fold protein conjugation > Cullin-based ubiquitylation complexes > SKP1-CUL1-FBX (SCF) E3 ubiquitin ligase complexes > F-BOX substrate adaptor activities > substrate adaptor (RAE-like)
Species: Dioscorea dumetorum
Database: MapMan bin assignment (PLAZA 5.0)
Identifier: 19.2.2.8.1.4.4
Parent bin: Protein homeostasis > ubiquitin-proteasome system > ubiquitin-fold protein conjugation > Cullin-based ubiquitylation complexes > SKP1-CUL1-FBX (SCF) E3 ubiquitin ligase complexes > F-BOX substrate adaptor activities

Genes assigned to this bin (4):
DDU240G0022, DDU241G0018, DDU479G0291, DDU272G0296
